One subsystem of Gut microbiome atlas model msp_0588, a genome-scale metabolic model of unclassified Ruminococcaceae (metagenomic species pangenome msp_0588): 14 reactions.
The model file names no subsystems; reactions are grouped by the subsystem or pathway that their identifiers have in BiGG, VMH, KEGG or MetaCyc, so a group may be only a fragment of its pathway.

reaction | equation | compartment | EC | gene rule | PMID
L-2-Aminoadipate:2-oxoglutarate aminotransferase | 2-Oxoglutarate + L-2-Aminoadipate <-> L-Glutamate + 2-Oxoadipate | cytosol | 2.6.1.39 | - | -
Acetyl-L,L-diaminopimelate aminotransferase | 2-Oxoglutarate + N-acetyl-LL-2,6-diaminopimelate <-> L-Glutamate + L-2-Acetamido-6-oxopimelate | cytosol | 2.6.1.- | - | -
N-Succinyl-L-2,6-diaminoheptanedioate:2-ocoglytarate | 2-Oxoglutarate + N-Succinyl-L-2,6-diaminopimelate <-> L-Glutamate + N-Succinyl-L-2-amino-6-oxopimelate | cytosol | 2.6.1.17 | - | -
Acetyl-CoA:L-2,3,4,5-tetrahydrodipicolinate N2-acetyltransferase | H2O + Acetyl-CoA + tetrahydrodipicolinate <-> CoA + L-2-Acetamido-6-oxopimelate | cytosol | 2.3.1.89 | - | -
N6-Acetyl-LL-2,6-diaminoheptanedioate amidohydrolase | H2O + N-acetyl-LL-2,6-diaminopimelate -> Acetate + LL-2,6-Diaminopimelate | cytosol | 3.5.1.47 | - | -
N-Succinyl-LL-2,6-diaminoheptanedioate amidohydrolase | H2O + N-Succinyl-L-2,6-diaminopimelate <-> Succinate + LL-2,6-Diaminopimelate | cytosol | 3.5.1.18 | - | -
LL-2,6-Diaminoheptanedioate 2-epimerase | LL-2,6-Diaminopimelate <-> meso-2,6-Diaminopimelate | cytosol | 5.1.1.7 | - | -
meso-2,6-Diaminoheptanedioate carboxy-lyase | H+ + meso-2,6-Diaminopimelate -> CO2 + L-Lysine | cytosol | 4.1.1.20 | - | -
meso-2,6-diaminoheptanedioate:NADP+ oxidoreductase (deaminating) | H2O + NADP + meso-2,6-Diaminopimelate <-> NADPH + NH3 + H+ + L-2-Amino-6-oxopimelate | cytosol | 1.4.1.16 | - | -
UDP-N-acetylmuramoyl-L-alanyl-D-glutamate:meso-2,6- | ATP + meso-2,6-Diaminopimelate + UDP-N-acetylmuramoyl-L-alanyl-D-glutamate -> ADP + Phosphate + H+ + UDP-N-acetylmuramoyl-L-alanyl-D-gamma-glutamyl-meso-2-6-diaminopimelate | cytosol | 6.3.2.13 | - | -
UDP-N-acetylmuramoyl-L-alanyl-D-glutamyl-meso-2,6- | ATP + Ala-Ala + UDP-N-acetylmuramoyl-L-alanyl-D-gamma-glutamyl-meso-2-6-diaminopimelate -> ADP + Phosphate + H+ + UDP-N-acetylmuramoyl-L-alanyl-D-glutamyl-6-carboxy-L-lysyl-D-alanyl- D-alanine | cytosol | 6.3.2.10, 6.3.2.15 | - | -
LL-2,6-diaminoheptanedioate:2-oxoglutarate aminotransferase | 2-Oxoglutarate + LL-2,6-Diaminopimelate -> H2O + L-Glutamate + H+ + tetrahydrodipicolinate | cytosol | 2.6.1.83 | - | -
2,3,4,5-Tetrahydrodipicolinate:NAD+ oxidoreductase | NAD + tetrahydrodipicolinate <-> NADH + H+ + Dihydrodipicolinate | cytosol | 1.3.1.26 | - | -
2,3,4,5-Tetrahydrodipicolinate:NADP+ oxidoreductase | NADP + tetrahydrodipicolinate <-> NADPH + H+ + Dihydrodipicolinate | cytosol | 1.3.1.26 | - | -

Subsystem: Lysine biosynthesis